One subsystem of AGORA2 Micrococcus luteus ERR2221282, a genome-scale metabolic model of Micrococcus luteus ERR2221282, version 2.01: 16 reactions and 18 genes.
Reactions are grouped by the subsystem they have in other AGORA2 strains.

1. aspartate kinase, irreversible
   L-aspartate + ATP -> 4-Phospho-L-aspartate + ADP  (cytoplasm)
   Genes: ERR2221282.contigs.RAST.CDS.2309

2. aspartate-semialdehyde dehydrogenase, EC 1.2.1.11
   L-Aspartate 4-semialdehyde + Nicotinamide adenine dinucleotide phosphate + hydrogenphosphate <-> 4-Phospho-L-aspartate + proton + Nicotinamide adenine dinucleotide phosphate - reduced  (cytoplasm)
   Genes: ERR2221282.contigs.RAST.CDS.2083

3. choline dehydrogenase, EC 1.1.1.-, 1.1.1.1
   Choline + Nicotinamide adenine dinucleotide -> betaine aldehyde + proton + Nicotinamide adenine dinucleotide - reduced  (cytoplasm)
   Genes: ERR2221282.contigs.RAST.CDS.1956

4. homoserine dehydrogenase (NADH), EC 1.1.1.3
   L-homoserine + Nicotinamide adenine dinucleotide <-> L-Aspartate 4-semialdehyde + proton + Nicotinamide adenine dinucleotide - reduced  (cytoplasm)
   Genes: ERR2221282.contigs.RAST.CDS.1105

5. homoserine dehydrogenase (NADPH), EC 1.1.1.3
   L-homoserine + Nicotinamide adenine dinucleotide phosphate <-> L-Aspartate 4-semialdehyde + proton + Nicotinamide adenine dinucleotide phosphate - reduced  (cytoplasm)
   Genes: ERR2221282.contigs.RAST.CDS.1105

6. homoserine kinase, EC 2.7.1.39
   ATP + L-homoserine -> ADP + proton + O-phosphonato-L-homoserine(2-)  (cytoplasm)
   Genes: ERR2221282.contigs.RAST.CDS.1103

7. Threonine Synthase, EC 4.2.3.1
   Water + O-phosphonato-L-homoserine(2-) -> hydrogenphosphate + L-threonine  (cytoplasm)
   Genes: ERR2221282.contigs.RAST.CDS.1104

8. Threonine Aldolase, EC 4.1.2.5
   L-threonine <-> Acetaldehyde + Glycine  (cytoplasm)
   Genes: ERR2221282.contigs.RAST.CDS.2157

9. glycine-cleavage complex, EC 1.4.4.2
   Glycine + proton + Lipoylprotein -> S-Aminomethyldihydrolipoylprotein + Carbon dioxide  (cytoplasm)
   Genes: ERR2221282.contigs.RAST.CDS.2341

10. glycine cleavage complex, EC 2.1.2.10
   S-Aminomethyldihydrolipoylprotein + 5,6,7,8-Tetrahydrofolate -> Dihydrolipolprotein + 5,10-Methylenetetrahydrofolate + Ammonium  (cytoplasm)
   Genes: ERR2221282.contigs.RAST.CDS.381 and ERR2221282.contigs.RAST.CDS.2342

11. glycine-cleavage complex, EC 1.8.1.4
   Dihydrolipolprotein + Nicotinamide adenine dinucleotide -> proton + Lipoylprotein + Nicotinamide adenine dinucleotide - reduced  (cytoplasm)
   Genes: ERR2221282.contigs.RAST.CDS.353 or (ERR2221282.contigs.RAST.CDS.381 and ERR2221282.contigs.RAST.CDS.2341) or (unknown gene and ERR2221282.contigs.RAST.CDS.381 and unknown gene)

12. Glycine Hydroxymethyltransferase, Reversible, EC 2.1.2.1
   L-serine + 5,6,7,8-Tetrahydrofolate <-> Glycine + Water + 5,10-Methylenetetrahydrofolate  (cytoplasm)
   Genes: ERR2221282.contigs.RAST.CDS.1441

13. L-Threonine Deaminase, EC 4.3.1.19
   L-threonine -> 2-Oxobutanoate + Ammonium  (cytoplasm)
   Genes: ERR2221282.contigs.RAST.CDS.1406

14. 3-Phospho-D-glycerateNAD+ 2-oxidoreductase, EC 1.1.1.95
   3-Phospho-D-glycerate + Nicotinamide adenine dinucleotide <-> 3-phosphonatooxypyruvate(3-) + proton + Nicotinamide adenine dinucleotide - reduced  (cytoplasm)
   Genes: ERR2221282.contigs.RAST.CDS.2203 or ERR2221282.contigs.RAST.CDS.1446 or ERR2221282.contigs.RAST.CDS.1055

15. Phosphoserine Transaminase, EC 2.6.1.52
   3-phosphonatooxypyruvate(3-) + L-glutamate -> 2-Oxoglutarate + O-Phospho-L-serine  (cytoplasm)
   Genes: ERR2221282.contigs.RAST.CDS.1487

16. Phosphoserine Phosphatase (L-Serine), EC 3.1.3.3
   Water + O-Phospho-L-serine -> hydrogenphosphate + L-serine  (cytoplasm)
   Genes: ERR2221282.contigs.RAST.CDS.1766

Subsystem: Glycine, serine, alanine, and threonine metabolism